L-phenylalanine degradation in Panaeolus cyanescens

Class: Amino-acid degradation. Proteins placed by automatic annotation (unreviewed entries).

Other members. Genes: CVT24_011720 (A0A409YHA3)
